Organism: Capsicum annuum
Source: MapMan bin assignment (PLAZA 5.0)

CTU1-URM1 pathway (6):
CAN.G1099.1, CAN.G128.8, CAN.G170.61, CAN.G337.68, CAN.G891.1, CAN.G943.51

MapMan bin: RNA processing > RNA modification > thiolation
Identifier: 16.5.5
Parent bin: RNA processing > RNA modification
Child terms with annotated genes: RNA processing > RNA modification > thiolation > CTU1-URM1 pathway (6)
